(R)-pantothenate biosynthesis in Anaeromicrobium sediminis

Class: Cofactor biosynthesis. Proteins placed by automatic annotation (unreviewed entries).

Sub-pathway: (R)-pantoate from 3-methyl-2-oxobutanoate
Step 1 of 2: 3-methyl-2-oxobutanoate hydroxymethyltransferase (EC 2.1.2.11). Genes: panB (CCE28_01445, A0A267MNG4)
  (6R)-5,10-methylene-5,6,7,8-tetrahydrofolate + 3-methyl-2-oxobutanoate + H2O = 2-dehydropantoate + (6S)-5,6,7,8-tetrahydrofolate [RHEA:11824]

Sub-pathway: beta-alanine from L-aspartate
Step 1 of 1: aspartate 1-decarboxylase (EC 4.1.1.11). Genes: panD (CCE28_01435, A0A267MNX7)
  L-aspartate + H(+) = beta-alanine + CO2 [RHEA:19497]

Sub-pathway: (R)-pantothenate from (R)-pantoate and beta-alanine
Step 1 of 1: pantoate--beta-alanine ligase (AMP-forming) (EC 6.3.2.1). Genes: panC (CCE28_01440, A0A267MQD7)
  (R)-pantoate + beta-alanine + ATP = (R)-pantothenate + AMP + diphosphate + H(+) [RHEA:10912]
